# Proteus terrae subsp. cibarius ZF1

Carbohydrate-active enzymes of this genome, by CAZy family (locus or protein name [GenBank protein]).
Taxonomy ID: 626774
Lineage: cellular organisms; Bacteria; Pseudomonadati; Pseudomonadota; Gammaproteobacteria; Enterobacterales; Morganellaceae; Proteus; Proteus terrae
Glycoside Hydrolases (GH) in 27 proteins; GlycosylTransferases (GT) in 39 proteins; Polysaccharide Lyases (PL) in 2 proteins; Carbohydrate Esterases (CE) in 3 proteins; Auxiliary Activitys (AA) in 1 proteins; Carbohydrate-Binding Modules (CBM) in 5 proteins

GH3 (1): GTH23_08800 (NagZ) [QIF90130.1]
GH4 (3): GTH23_17335 [QIF91664.1]; GTH23_00770 [QIF88657.1]; GTH23_14350 [QIF91143.1]
GH8 (1): GTH23_16545 [QIF91527.1]
GH13 (1): GTH23_17915 [QIF91774.1]
GH23 (4): GTH23_12300 (MltC) [QIF90763.1]; GTH23_03260 (MltF) [QIF89121.1]; GTH23_08135 [QIF90012.1]; GTH23_13635 (SltY) [QIF91009.1]
GH23+CBM50+CBM50 (1): GTH23_12580 (MltD) [QIF90811.1]
GH24 (2): GTH23_01915 [QIF88867.1]; GTH23_08595 [QIF90092.1]
GH32 (2): GTH23_06790 [QIF89765.1]; GTH23_01605 [QIF88807.1]
GH33 (1): GTH23_17460 [QIF91686.1]
GH73 (1): GTH23_04550 (FlgJ) [QIF89344.1]
GH102 (1): GTH23_01010 (MltA) [QIF88700.1]
GH103 (1): GTH23_06450 [QIF89701.1]
GH105 (1): GTH23_02305 [QIF88941.1]
GH154 (1): GTH23_02240 [QIF88928.1]
GHnc (4): GTH23_00330 [QIF88577.1]; GTH23_19995 [QIF92328.1]; GTH23_19080 [QIF91990.1]; GTH23_08840 (MltG) [QIF90138.1]
GT2 (7): GTH23_08050 (ArnC) [QIF89997.1]; GTH23_16575 (BcsA) [QIF91532.1]; GTH23_16270 [QIF91476.1]; GTH23_19445 [QIF92062.1]; GTH23_16130 [QIF91448.1]; GTH23_16150 [QIF91452.1]; GTH23_02440 (BcsA) [QIF88966.1]
GT4 (7): GTH23_16250 [QIF91472.1]; GTH23_16305 [QIF91482.1]; GTH23_16290 [QIF92273.1]; GTH23_16255 [QIF91473.1]; GTH23_16295 [QIF91480.1]; GTH23_16240 [QIF91470.1]; GTH23_16140 [QIF91450.1]
GT5 (1): GTH23_06880 (GlgA) [QIF89780.1]
GT9 (5): GTH23_16225 [QIF91467.1]; GTH23_16220 (RfaC) [QIF91466.1]; GTH23_16260 (RfaQ) [QIF91474.1]; GTH23_16215 (RfaF) [QIF91465.1]; GTH23_16245 [QIF91471.1]
GT19 (1): GTH23_01180 (LpxB) [QIF88732.1]
GT26 (1): GTH23_15410 (RffM) [QIF91326.1]
GT28 (1): GTH23_02565 (MurG) [QIF88991.1]
GT30 (1): GTH23_16265 [QIF91475.1]
GT32 (1): GTH23_16085 (fragment) [QIF92272.1]
GT35 (1): GTH23_06875 (GlgP) [QIF92182.1]
GT51 (4): GTH23_17025 (MrcA) [QIF91606.1]; GTH23_03390 (PbpC) [QIF89143.1]; GTH23_12645 (MrcB) [QIF90823.1]; GTH23_13795 (MtgA) [QIF91038.1]
GT56 (1): GTH23_15420 [QIF91328.1]
GT83 (2): GTH23_12355 (ArnT) [QIF90772.1]; GTH23_08035 (ArnT) [QIF89994.1]
GT119 (2): GTH23_11735 (MrdB) [QIF90664.1]; GTH23_02560 (FtsW) [QIF88990.1]
GT120 (1): GTH23_15415 (WzyE) [QIF91327.1]
GT121 (1): GTH23_16285 (RfaL) [QIF91479.1]
GT129 (1): GTH23_16135 [QIF91449.1]
GTnc (1): GTH23_16300 [QIF91481.1]
PL8 (2): GTH23_02315 [QIF92144.1]; GTH23_02310 [QIF88942.1]
CE9 (2): GTH23_02290 (NagA) [QIF88938.1]; GTH23_11560 (NagA) [QIF90636.1]
CE11 (1): GTH23_02595 (LpxC) [QIF92146.1]
AA10 (1): GTH23_19155 [QIF92005.1]
CBM48+GH13 (2): GTH23_06890 (GlgX) [QIF89782.1]; GTH23_06895 (GlgB) [QIF89783.1]
CBM50 (2): GTH23_06360 (MepM) [QIF89684.1]; GTH23_01385 (NlpD) [QIF88768.1]